L-lysine biosynthesis via DAP pathway in Paraeggerthella hongkongensis

Class: Amino-acid biosynthesis. Proteins placed by automatic annotation (unreviewed entries).

Sub-pathway: (S)-tetrahydrodipicolinate from L-aspartate
Step 1 of 4: aspartate kinase (EC 2.7.2.4). Genes: DMP08_09255 (A0A3N0B383)
  L-aspartate + ATP = 4-phospho-L-aspartate + ADP [RHEA:23776]
Step 2 of 4: aspartate-semialdehyde dehydrogenase (EC 1.2.1.11). Genes: asd (DMP08_09250, A0A3N0B3B8)
  L-aspartate 4-semialdehyde + phosphate + NADP(+) = 4-phospho-L-aspartate + NADPH + H(+) [RHEA:24284]
Step 3 of 4: 4-hydroxy-tetrahydrodipicolinate synthase (EC 4.3.3.7). Genes: dapA (DMP08_01690, A0A3N0BJ92)
  L-aspartate 4-semialdehyde + pyruvate = (2S,4S)-4-hydroxy-2,3,4,5-tetrahydrodipicolinate + H2O + H(+) [RHEA:34171]
Step 4 of 4: 4-hydroxy-tetrahydrodipicolinate reductase (EC 1.17.1.8). Genes: dapB (DMP08_01695, A0A3N0BJ91)
  (S)-2,3,4,5-tetrahydrodipicolinate + NADP(+) + H2O = (2S,4S)-4-hydroxy-2,3,4,5-tetrahydrodipicolinate + NADPH + H(+) [RHEA:35331]
  (S)-2,3,4,5-tetrahydrodipicolinate + NAD(+) + H2O = (2S,4S)-4-hydroxy-2,3,4,5-tetrahydrodipicolinate + NADH + H(+) [RHEA:35323]

Sub-pathway: DL-2,6-diaminopimelate from (S)-tetrahydrodipicolinate
Step 1 of 1: diaminopimelate dehydrogenase (EC 1.4.1.16). Genes: DMP08_05650 (A0A3N0BBX5)
  meso-2,6-diaminopimelate + NADP(+) + H2O = (S)-2-amino-6-oxoheptanedioate + NH4(+) + NADPH + H(+) [RHEA:13561]

Sub-pathway: L-lysine from DL-2,6-diaminopimelate
Step 1 of 1: diaminopimelate decarboxylase (EC 4.1.1.20). Genes: lysA (DMP08_11165, A0A3N0AWF8)
  meso-2,6-diaminopimelate + H(+) = L-lysine + CO2 [RHEA:15101]
